Lipids in Frankia inefficax EuI1c
Subsystem of EMBL GEMs Frankia inefficax EuI1c, a genome-scale metabolic model of Frankia inefficax EuI1c. It holds 6 reactions and 7 genes.
The model file names no subsystems; reactions are grouped by the subsystem or pathway that their identifiers have in BiGG, VMH, KEGG or MetaCyc, so a group may be only a fragment of its pathway.

1. Acetyl CoA C acyltransferase  decanoyl CoA, EC 2.3.1.16
   Acetyl-CoA + Decanoyl CoA ⇌ 3-Oxododecanoyl-CoA + CoA  (cytosol)
   Genes: WP_013421280.1

2. Acetyl CoA C acyltransferase  dodecanoyl CoA
   Acetyl-CoA + Dodecanoyl CoA n C120CoA ⇌ 3-Oxotetradecanoyl-CoA + CoA  (cytosol)
   Genes: WP_013421280.1

3. Acyl CoA dehydrogenase  2 methylbutnoyl CoA, EC 1.3.99.2
   O2 + 2 2-Methylbutanoyl-CoA → 2 H2O + 2 Trans-2-Methylbut-2-enoyl-CoA  (cytosol)
   Genes: WP_013422809.1 or WP_013423186.1

4. Acyl CoA dehydrogenase  decanoyl CoA, EC 1.1.1, 1.3.99.3
   NAD+ + Decanoyl CoA ⇌ Trans-Dec-2-enoyl-CoA + H+ + NADH  (cytosol)
   Genes: WP_013423258.1 or WP_013425116.1

5. Acyl CoA dehydrogenase  dodecanoyl CoA
   NAD+ + Dodecanoyl CoA n C120CoA ⇌ H+ + NADH + Trans Dodec 2 enoyl CoA  (cytosol)
   Genes: WP_013423258.1 or WP_013425116.1

6. B-ketoacyl synthetase (n-C14:0), EC 2.3.1.41
   Acetyl-CoA + 17 H+ + 6 Malonyl-CoA + 12 NADPH → 6 CO2 + 7 CoA + 5 H2O + 12 NADP+ + Tetradecanoate (n-C14:0)  (cytosol)
   Genes: WP_013425043.1 and WP_013425862.1

Genes: WP_013421280.1, WP_013422809.1, WP_013423186.1, WP_013423258.1, WP_013425116.1, WP_013425043.1, WP_013425862.1